glyoxylate cycle

Organism: Camptotheca acuminata
Source: CacuminataCyc enzyme list, placed on PMN pathways by enzyme name (computationally predicted pathway/genome database)

Reaction steps:
1. acetyl-CoA + H2O + oxaloacetate => citrate + coenzyme A + H+ (EC 2.3.3.3, 2.3.3.16, 2.3.3.1; CITSYN-RXN)
   enzyme: citrate synthase, encoded by CACGENE13370, CACGENE01853, CACGENE03648, CACGENE23557
   follows step 6
2. citrate <=> cis-aconitate + H2O (EC 4.2.1.3; ACONITATEDEHYDR-RXN)
   enzyme: aconitase, encoded by CACGENE11565, CACGENE13793, CACGENE15616, CACGENE02303
3. cis-aconitate + H2O <=> D-threo-isocitrate (EC 4.2.1.3; ACONITATEHYDR-RXN)
   enzyme: aconitase, encoded by CACGENE11565, CACGENE13793, CACGENE15616, CACGENE02303
4. D-threo-isocitrate => glyoxylate + succinate (EC 4.1.3.1; ISOCIT-CLEAV-RXN)
   enzyme: isocitrate lyase, encoded by CACGENE27104, CACGENE27105, CACGENE13779, CACGENE13781
5. acetyl-CoA + H2O + glyoxylate => H+ + (S)-malate + coenzyme A (EC 2.3.3.9; MALSYN-RXN)
   enzyme: malate synthase A, encoded by CACGENE19105
6. (S)-malate + NAD+ <=> oxaloacetate + NADH + H+ (EC 1.1.1.37; MALATE-DEH-RXN)
   enzyme: malate dehydrogenase, encoded by CACGENE10413, CACGENE10899, CACGENE12052, CACGENE13123, CACGENE13422, CACGENE14954, CACGENE16664, CACGENE16692, CACGENE22431, CACGENE23331, CACGENE23368, CACGENE04205, CACGENE24505, CACGENE05480, CACGENE06700, CACGENE06701, CACGENE06702, CACGENE06909

Genes (31): CACGENE13370, CACGENE01853, CACGENE03648, CACGENE23557, CACGENE11565, CACGENE13793, CACGENE15616, CACGENE02303, CACGENE27104, CACGENE27105, CACGENE13779, CACGENE13781, CACGENE19105, CACGENE10413, CACGENE10899, CACGENE12052, CACGENE13123, CACGENE13422, CACGENE14954, CACGENE16664, CACGENE16692, CACGENE22431, CACGENE23331, CACGENE23368, CACGENE04205, CACGENE24505, CACGENE05480, CACGENE06700, CACGENE06701, CACGENE06702, CACGENE06909

Identifier: GLYOXYLATE-BYPASS
Synonyms: glyoxylate bypass; glyoxylate shunt
Pathway class: Generation of Precursor Metabolites and Energy
Part of: superpathway of glyoxylate cycle and fatty acid degradation
Linked pathways: acetyl-CoA -> pyruvate decarboxylation to acetyl CoA; succinate -> Biosynthesis
Evidence in the reference record: experimental

Summary (from the reference record of this pathway):
General Information: The glyoxylate cycle is involved primarily in the conversion of lipids into carbohydrates, which occurs in germinating oil seeds (for an overview, see superpathway of glyoxylate cycle and fatty acid degradation). This pathway is essentially a modified version of the TCA cycle (see TCA cycle II (plants and fungi)) that bypasses those steps in the cycle that lead to a loss of CO2. This pathway uses a two-step bypass (compared to the TCA cycle), which converts D-isocitrate to form succinate and (S)-malate via the formation of glyoxylate. The two enzymes responsible for this bypass are isocitrate lyase (EC 4.1.3.1) and malate synthase (EC 2.3.3.9).
